Riboflavin biosynthesis in Catalinimonas alkaloidigena

Class: Cofactor biosynthesis. Proteins placed by automatic annotation (unreviewed entries).

Sub-pathway: 2-hydroxy-3-oxobutyl phosphate from D-ribulose 5-phosphate
Step 1 of 1: 3,4-dihydroxy-2-butanone-4-phosphate synthase (EC 4.1.99.12); GTP cyclohydrolase II (EC 3.5.4.25). Genes: ribBA (SAMN05421823_102492, A0A1G9B2K6)
  D-ribulose 5-phosphate = (2S)-2-hydroxy-3-oxobutyl phosphate + formate + H(+) [RHEA:18457]
  GTP + 4 H2O = 2,5-diamino-6-hydroxy-4-(5-phosphoribosylamino)-pyrimidine + formate + 2 phosphate + 3 H(+) [RHEA:23704]

Sub-pathway: 5-amino-6-(D-ribitylamino)uracil from GTP
Step 2 of 4: diaminohydroxyphosphoribosylaminopyrimidine deaminase (EC 3.5.4.26); 5-amino-6-(5-phosphoribosylamino)uracil reductase (EC 1.1.1.193). Genes: SAMN05421823_11019 (A0A1G9Q2I5)
  2,5-diamino-6-hydroxy-4-(5-phosphoribosylamino)-pyrimidine + H2O + H(+) = 5-amino-6-(5-phospho-D-ribosylamino)uracil + NH4(+) [RHEA:21868]
  5-amino-6-(5-phospho-D-ribitylamino)uracil + NADP(+) = 5-amino-6-(5-phospho-D-ribosylamino)uracil + NADPH + H(+) [RHEA:17845]

Sub-pathway: riboflavin from 2-hydroxy-3-oxobutyl phosphate and 5-amino-6-(D-ribitylamino)uracil
Step 1 of 2: 6,7-dimethyl-8-ribityllumazine synthase (EC 2.5.1.78). Genes: ribH (SAMN05421823_103706, A0A1G9F8K3)
  (2S)-2-hydroxy-3-oxobutyl phosphate + 5-amino-6-(D-ribitylamino)uracil = 6,7-dimethyl-8-(1-D-ribityl)lumazine + phosphate + 2 H2O + H(+) [RHEA:26152]
